# Lipopolysaccharide biosynthesis - Tritonibacter mobilis
KEGG pathway rmb00540
Organism: Tritonibacter mobilis (Prokaryotes > Bacteria > Alphaproteobacteria > Tritonibacter)
Projected from a reference pathway through KEGG orthologs, so not all of it need apply to this organism.
Class: Metabolism > Glycan biosynthesis and metabolism

Lipopolysaccharide (LPS) is the major component of the outer membrane of Gram-negative bacteria consisting of three domains: a hydrophobic anchor called lipid A, a non-repeating core oligosaccharide (OS) and a repetitive glycan polymer called O-antigen or O-polysaccharide (O-PS). The enzymes for the biosynthesis of lipid A are well conserved among Gram-negative bacterial species. The core OS connecting lipid A with O-antigen is divided into inner and outer parts. Five core types, K-12 and R1-R4, are identified in Escherichia coli, with the common inner part composed of Kdo (ketodeoxyoctulosonic acid) and Hep (heptose) residues and the outer part made of various sugar residues. O-antigen is the most variable part used for serotyping of pathogenic Escherichia coli, where about 170 types are known. All three domains are involved in toxicity, pathogenicity, antimicrobial resistance and other activities.

## KDO2-lipid A biosynthesis, Raetz pathway, LpxL-LpxM type (module M00060, partly present)
1. UDP-N-acetyl-alpha-D-glucosamine => UDP-3-O-(3-hydroxytetradecanoyl)-N-acetylglucosamine. (3R)-3-Hydroxytetradecanoyl-[acyl-carrier protein] + UDP-N-acetyl-alpha-D-glucosamine <=> Acyl-carrier protein + UDP-3-O-(3-hydroxytetradecanoyl)-N-acetylglucosamine (R04567, EC 2.3.1.129). Catalysed by UDP-N-acetylglucosamine acyltransferase: K529_006550.
2. UDP-3-O-(3-hydroxytetradecanoyl)-N-acetylglucosamine => UDP-3-O-(3-hydroxytetradecanoyl)-D-glucosamine. UDP-3-O-(3-hydroxytetradecanoyl)-N-acetylglucosamine + H2O <=> UDP-3-O-(3-hydroxytetradecanoyl)-D-glucosamine + Acetate (R04587, EC 3.5.1.108). Catalysed by UDP-3-O-[3-hydroxymyristoyl] N-acetylglucosamine deacetylase: K529_009885.
3. UDP-3-O-(3-hydroxytetradecanoyl)-D-glucosamine => UDP-2,3-bis(3-hydroxytetradecanoyl)glucosamine. UDP-3-O-(3-hydroxytetradecanoyl)-D-glucosamine + (3R)-3-Hydroxytetradecanoyl-[acyl-carrier protein] <=> UDP-2,3-bis(3-hydroxytetradecanoyl)glucosamine + Acyl-carrier protein (R04550, EC 2.3.1.191). Catalysed by UDP-3-O-[3-hydroxymyristoyl] glucosamine N-acyltransferase: K529_007275.
4. UDP-2,3-bis(3-hydroxytetradecanoyl)glucosamine => Lipid X. UDP-2,3-bis(3-hydroxytetradecanoyl)glucosamine + H2O <=> UMP + Lipid X (R04549, EC 3.6.1.54). Catalysed by UDP-2,3-diacylglucosamine hydrolase: K529_006555.
5. UDP-2,3-bis(3-hydroxytetradecanoyl)glucosamine + Lipid X => Lipid A disaccharide. UDP-2,3-bis(3-hydroxytetradecanoyl)glucosamine + Lipid X <=> UDP + Lipid A disaccharide (R04606, EC 2.4.1.182). Catalysed by lipid-A-disaccharide synthase: K529_006560.
6. Lipid A disaccharide => 2,3,2'3'-Tetrakis(3-hydroxytetradecanoyl)-D-glucosaminyl-1,6-beta-D-glucosamine 1,4'-bisphosphate. ATP + Lipid A disaccharide <=> ADP + 2,3,2'3'-Tetrakis(3-hydroxytetradecanoyl)-D-glucosaminyl-1,6-beta-D-glucosamine 1,4'-bisphosphate (R04657, EC 2.7.1.130). Catalysed by tetraacyldisaccharide 4'-kinase: K529_012790.
7. 2,3,2'3'-Tetrakis(3-hydroxytetradecanoyl)-D-glucosaminyl-1,6-beta-D-glucosamine 1,4'-bisphosphate => 3-Deoxy-D-manno-octulosonyl-lipid IV(A). 2,3,2'3'-Tetrakis(3-hydroxytetradecanoyl)-D-glucosaminyl-1,6-beta-D-glucosamine 1,4'-bisphosphate + CMP-3-deoxy-D-manno-octulosonate <=> 3-Deoxy-D-manno-octulosonyl-lipid IV(A) + CMP (R04658, EC 2.4.99.12). Catalysed by 3-deoxy-D-manno-octulosonic-acid transferase: K529_009725, K529_012785.
8. 3-Deoxy-D-manno-octulosonyl-lipid IV(A) => KDO2-lipid IVA. 3-Deoxy-D-manno-octulosonyl-lipid IV(A) + CMP-3-deoxy-D-manno-octulosonate <=> KDO2-lipid IVA + CMP (R05074, EC 2.4.99.13). Catalysed by 3-deoxy-D-manno-octulosonic-acid transferase: K529_009725, K529_012785.
9. KDO2-lipid IVA => Lauroyl-KDO2-lipid IV(A). Dodecanoyl-[acyl-carrier protein] + KDO2-lipid IVA <=> Lauroyl-KDO2-lipid IV(A) + Acyl-carrier protein (R05146, EC 2.3.1.241). Catalysed by Kdo2-lipid IVA lauroyltransferase/acyltransferase: K529_008340.
10. Lauroyl-KDO2-lipid IV(A) => KDO2-lipid A. Reaction R05075. No gene is listed for this step.

## Further reactions
* 1-Dephospho-KDO2-lipid A => 1-PEtN-KDO2-lipid A. Phosphatidylethanolamine + 1-Dephospho-KDO2-lipid A <=> Diacylglycerol + 1-PEtN-KDO2-lipid A (R12202, EC 2.7.8.43). Catalysed by lipid A ethanolaminephosphotransferase: K529_016390.
* KDO2-lipid A => KDO2-lipid A 1-(2-aminoethyl diphosphate). Phosphatidylethanolamine + KDO2-lipid A <=> Diacylglycerol + KDO2-lipid A 1-(2-aminoethyl diphosphate) (R11555, EC 2.7.8.43). Catalysed by lipid A ethanolaminephosphotransferase: K529_016390.
* KDO2-lipid A 1-(2-aminoethyl diphosphate) => KDO2-lipid A 1,4'-bis(2-aminoethyl diphosphate). Phosphatidylethanolamine + KDO2-lipid A 1-(2-aminoethyl diphosphate) <=> Diacylglycerol + KDO2-lipid A 1,4'-bis(2-aminoethyl diphosphate) (R11557, EC 2.7.8.43). Catalysed by lipid A ethanolaminephosphotransferase: K529_016390.
* Octadecanoyl-[acyl-carrier protein] + H. pylori KDO2-lipid IVA <=> Stearoyl-KDO2-lipid IVA + Acyl-carrier protein (R12193, EC 2.3.1.-). Catalysed by Kdo2-lipid IVA lauroyltransferase/acyltransferase: K529_008340.
* 3-Deoxy-D-manno-octulosonyl-lipid IV(A) + CMP-3-deoxy-D-manno-octulosonate <=> Di[3-deoxy-D-manno-octulosonyl]-lipid IV(A) + CMP (R06285, EC 2.4.99.13). Catalysed by 3-deoxy-D-manno-octulosonic-acid transferase: K529_009725, K529_012785.

## Other genes on the map
* K529_018020: lipid
